FMN biosynthesis in Physeter macrocephalus

Class: Cofactor biosynthesis. Proteins placed by automatic annotation (unreviewed entries).

Sub-pathway: FMN from riboflavin (ATP route)
Step 1 of 1: riboflavin kinase (EC 2.7.1.26). Genes: RFK (A0A2Y9SVL6), LOC102977437 (A0A2Y9T6Q5)
  riboflavin + ATP = FMN + ADP + H(+) [RHEA:14357]
